A KEGG organism pathway
Organism: Ruminiclostridium cellulolyticum (Prokaryotes > Bacteria > Clostridia > Ruminiclostridium)
The steps and any description are KEGG's general ones. This genome's genes are matched to them by orthology.

[Reaction sequence 1]
1. Acetyl-[acyl-carrier protein] + Malonyl-[acyl-carrier protein] => Acetoacetyl-[acp]. Acetyl-[acyl-carrier protein] + Malonyl-[acyl-carrier protein] <=> Acetoacetyl-[acp] + CO2 + Acyl-carrier protein (R04355, EC 2.3.1.179). Catalysed by 3-oxoacyl-[acyl-carrier-protein] synthase II: Ccel_0686, Ccel_0866, Ccel_0867, Ccel_0868.
2. Acetoacetyl-[acp] <=> (3R)-3-Hydroxybutanoyl-[acyl-carrier protein]. (3R)-3-Hydroxybutanoyl-[acyl-carrier protein] + NADP+ <=> Acetoacetyl-[acp] + NADPH + H+ (R04533, EC 1.1.1.100). Catalysed by 3-oxoacyl-[acyl-carrier protein] reductase: Ccel_0684, Ccel_2089, Ccel_0872, Ccel_0911.
3. (3R)-3-Hydroxybutanoyl-[acyl-carrier protein] <=> But-2-enoyl-[acyl-carrier protein]. (3R)-3-Hydroxybutanoyl-[acyl-carrier protein] <=> But-2-enoyl-[acyl-carrier protein] + H2O (R04428, EC 4.2.1.59). Catalysed by 3-hydroxyacyl-[acyl-carrier-protein] dehydratase: Ccel_3097.
4. But-2-enoyl-[acyl-carrier protein] <=> Butyryl-[acp]. Butyryl-[acp] + NAD+ <=> But-2-enoyl-[acyl-carrier protein] + NADH + H+ (R04429, EC 1.3.1.9). Catalysed by enoyl-[acyl-carrier protein] reductase / trans-2-enoyl-CoA reductase (NAD+): Ccel_2273.
5. Butyryl-[acp] + Malonyl-[acyl-carrier protein] => 3-Oxohexanoyl-[acp]. Butyryl-[acp] + Malonyl-[acyl-carrier protein] <=> 3-Oxohexanoyl-[acp] + CO2 + Acyl-carrier protein (R04952, EC 2.3.1.179). Catalysed by 3-oxoacyl-[acyl-carrier-protein] synthase II: Ccel_0686, Ccel_0866, Ccel_0867, Ccel_0868.
6. 3-Oxohexanoyl-[acp] <=> (3R)-3-Hydroxyhexanoyl-[acyl-carrier protein]. (3R)-3-Hydroxyhexanoyl-[acyl-carrier protein] + NADP+ <=> 3-Oxohexanoyl-[acp] + NADPH + H+ (R04953, EC 1.1.1.100). Catalysed by 3-oxoacyl-[acyl-carrier protein] reductase: Ccel_0684, Ccel_2089, Ccel_0872, Ccel_0911.
7. (3R)-3-Hydroxyhexanoyl-[acyl-carrier protein] <=> trans-Hex-2-enoyl-[acp]. (3R)-3-Hydroxyhexanoyl-[acyl-carrier protein] <=> trans-Hex-2-enoyl-[acp] + H2O (R04954, EC 4.2.1.59). Catalysed by 3-hydroxyacyl-[acyl-carrier-protein] dehydratase: Ccel_3097.
8. trans-Hex-2-enoyl-[acp] <=> Hexanoyl-[acp]. Hexanoyl-[acp] + NAD+ <=> trans-Hex-2-enoyl-[acp] + NADH + H+ (R04955, EC 1.3.1.9). Catalysed by enoyl-[acyl-carrier protein] reductase / trans-2-enoyl-CoA reductase (NAD+): Ccel_2273.
9. Hexanoyl-[acp] + Malonyl-[acyl-carrier protein] => 3-Oxooctanoyl-[acp]. Hexanoyl-[acp] + Malonyl-[acyl-carrier protein] <=> 3-Oxooctanoyl-[acp] + CO2 + Acyl-carrier protein (R04957, EC 2.3.1.179). Catalysed by 3-oxoacyl-[acyl-carrier-protein] synthase II: Ccel_0686, Ccel_0866, Ccel_0867, Ccel_0868.
10. 3-Oxooctanoyl-[acp] <=> (3R)-3-Hydroxyoctanoyl-[acyl-carrier protein]. (3R)-3-Hydroxyoctanoyl-[acyl-carrier protein] + NADP+ <=> 3-Oxooctanoyl-[acp] + NADPH + H+ (R04536, EC 1.1.1.100). Catalysed by 3-oxoacyl-[acyl-carrier protein] reductase: Ccel_0684, Ccel_2089, Ccel_0872, Ccel_0911.
11. (3R)-3-Hydroxyoctanoyl-[acyl-carrier protein] <=> trans-Oct-2-enoyl-[acp]. (3R)-3-Hydroxyoctanoyl-[acyl-carrier protein] <=> trans-Oct-2-enoyl-[acp] + H2O (R04537, EC 4.2.1.59). Catalysed by 3-hydroxyacyl-[acyl-carrier-protein] dehydratase: Ccel_3097.
12. trans-Oct-2-enoyl-[acp] <=> Octanoyl-[acp]. Octanoyl-[acp] + NAD+ <=> trans-Oct-2-enoyl-[acp] + NADH + H+ (R04958, EC 1.3.1.9). Catalysed by enoyl-[acyl-carrier protein] reductase / trans-2-enoyl-CoA reductase (NAD+): Ccel_2273.
13. Octanoyl-[acp] + Malonyl-[acyl-carrier protein] => 3-Oxodecanoyl-[acp]. Octanoyl-[acp] + Malonyl-[acyl-carrier protein] <=> 3-Oxodecanoyl-[acp] + CO2 + Acyl-carrier protein (R04960, EC 2.3.1.179). Catalysed by 3-oxoacyl-[acyl-carrier-protein] synthase II: Ccel_0686, Ccel_0866, Ccel_0867, Ccel_0868.
14. 3-Oxodecanoyl-[acp] <=> (3R)-3-Hydroxydecanoyl-[acyl-carrier protein]. (3R)-3-Hydroxydecanoyl-[acyl-carrier protein] + NADP+ <=> 3-Oxodecanoyl-[acp] + NADPH (R04534, EC 1.1.1.100). Catalysed by 3-oxoacyl-[acyl-carrier protein] reductase: Ccel_0684, Ccel_2089, Ccel_0872, Ccel_0911.
15. (3R)-3-Hydroxydecanoyl-[acyl-carrier protein] <=> trans-Dec-2-enoyl-[acp]. (3R)-3-Hydroxydecanoyl-[acyl-carrier protein] <=> trans-Dec-2-enoyl-[acp] + H2O (R04535, EC 4.2.1.59). Catalysed by 3-hydroxyacyl-[acyl-carrier-protein] dehydratase: Ccel_3097.
16. trans-Dec-2-enoyl-[acp] <=> Decanoyl-[acp]. Decanoyl-[acp] + NAD+ <=> trans-Dec-2-enoyl-[acp] + NADH + H+ (R04961, EC 1.3.1.9). Catalysed by enoyl-[acyl-carrier protein] reductase / trans-2-enoyl-CoA reductase (NAD+): Ccel_2273.
17. Decanoyl-[acp] + Malonyl-[acyl-carrier protein] => 3-Oxododecanoyl-[acp]. Decanoyl-[acp] + Malonyl-[acyl-carrier protein] <=> 3-Oxododecanoyl-[acp] + CO2 + Acyl-carrier protein (R04963, EC 2.3.1.179). Catalysed by 3-oxoacyl-[acyl-carrier-protein] synthase II: Ccel_0686, Ccel_0866, Ccel_0867, Ccel_0868.
18. 3-Oxododecanoyl-[acp] <=> (3R)-3-Hydroxydodecanoyl-[acyl-carrier protein]. (3R)-3-Hydroxydodecanoyl-[acyl-carrier protein] + NADP+ <=> 3-Oxododecanoyl-[acp] + NADPH + H+ (R04964, EC 1.1.1.100). Catalysed by 3-oxoacyl-[acyl-carrier protein] reductase: Ccel_0684, Ccel_2089, Ccel_0872, Ccel_0911.
19. (3R)-3-Hydroxydodecanoyl-[acyl-carrier protein] <=> trans-Dodec-2-enoyl-[acp]. (3R)-3-Hydroxydodecanoyl-[acyl-carrier protein] <=> trans-Dodec-2-enoyl-[acp] + H2O (R04965, EC 4.2.1.59). Catalysed by 3-hydroxyacyl-[acyl-carrier-protein] dehydratase: Ccel_3097.
20. trans-Dodec-2-enoyl-[acp] <=> Dodecanoyl-[acyl-carrier protein]. Dodecanoyl-[acyl-carrier protein] + NAD+ <=> trans-Dodec-2-enoyl-[acp] + NADH + H+ (R04724, EC 1.3.1.9). Catalysed by enoyl-[acyl-carrier protein] reductase / trans-2-enoyl-CoA reductase (NAD+): Ccel_2273.
21. Dodecanoyl-[acyl-carrier protein] + Malonyl-[acyl-carrier protein] => 3-Oxotetradecanoyl-[acp]. Dodecanoyl-[acyl-carrier protein] + Malonyl-[acyl-carrier protein] <=> 3-Oxotetradecanoyl-[acp] + CO2 + Acyl-carrier protein (R04726, EC 2.3.1.179). Catalysed by 3-oxoacyl-[acyl-carrier-protein] synthase II: Ccel_0686, Ccel_0866, Ccel_0867, Ccel_0868.
22. 3-Oxotetradecanoyl-[acp] <=> (3R)-3-Hydroxytetradecanoyl-[acyl-carrier protein]. (3R)-3-Hydroxytetradecanoyl-[acyl-carrier protein] + NADP+ <=> 3-Oxotetradecanoyl-[acp] + NADPH + H+ (R04566, EC 1.1.1.100). Catalysed by 3-oxoacyl-[acyl-carrier protein] reductase: Ccel_0684, Ccel_2089, Ccel_0872, Ccel_0911.
23. (3R)-3-Hydroxytetradecanoyl-[acyl-carrier protein] <=> trans-Tetradec-2-enoyl-[acp]. (3R)-3-Hydroxytetradecanoyl-[acyl-carrier protein] <=> trans-Tetradec-2-enoyl-[acp] + H2O (R04568, EC 4.2.1.59). Catalysed by 3-hydroxyacyl-[acyl-carrier-protein] dehydratase: Ccel_3097.
24. trans-Tetradec-2-enoyl-[acp] <=> Tetradecanoyl-[acp]. Tetradecanoyl-[acp] + NAD+ <=> trans-Tetradec-2-enoyl-[acp] + NADH + H+ (R04966, EC 1.3.1.9). Catalysed by enoyl-[acyl-carrier protein] reductase / trans-2-enoyl-CoA reductase (NAD+): Ccel_2273.
25. Tetradecanoyl-[acp] + Malonyl-[acyl-carrier protein] => 3-Oxohexadecanoyl-[acp]. Tetradecanoyl-[acp] + Malonyl-[acyl-carrier protein] <=> 3-Oxohexadecanoyl-[acp] + CO2 + Acyl-carrier protein (R04968, EC 2.3.1.179). Catalysed by 3-oxoacyl-[acyl-carrier-protein] synthase II: Ccel_0686, Ccel_0866, Ccel_0867, Ccel_0868.
26. 3-Oxohexadecanoyl-[acp] <=> (3R)-3-Hydroxypalmitoyl-[acyl-carrier protein]. (3R)-3-Hydroxypalmitoyl-[acyl-carrier protein] + NADP+ <=> 3-Oxohexadecanoyl-[acp] + NADPH + H+ (R04543, EC 1.1.1.100). Catalysed by 3-oxoacyl-[acyl-carrier protein] reductase: Ccel_0684, Ccel_2089, Ccel_0872, Ccel_0911.
27. (3R)-3-Hydroxypalmitoyl-[acyl-carrier protein] <=> trans-Hexadec-2-enoyl-[acp]. (3R)-3-Hydroxypalmitoyl-[acyl-carrier protein] <=> trans-Hexadec-2-enoyl-[acp] + H2O (R04544, EC 4.2.1.59). Catalysed by 3-hydroxyacyl-[acyl-carrier-protein] dehydratase: Ccel_3097.
28. trans-Hexadec-2-enoyl-[acp] <=> Hexadecanoyl-[acp]. Hexadecanoyl-[acp] + NAD+ <=> trans-Hexadec-2-enoyl-[acp] + NADH + H+ (R04969, EC 1.3.1.9). Catalysed by enoyl-[acyl-carrier protein] reductase / trans-2-enoyl-CoA reductase (NAD+): Ccel_2273.

[Reaction sequence 2 (genes listed for only part of it)]
1. Acetyl-CoA <=> Malonyl-CoA. ATP + Acetyl-CoA + HCO3- <=> ADP + Orthophosphate + Malonyl-CoA (R00742, EC 6.4.1.2). Catalysed by acetyl-CoA carboxylase, biotin carboxylase subunit: Ccel_0934; acetyl-CoA carboxylase carboxyl transferase subunit alpha: Ccel_0936; acetyl-CoA carboxylase carboxyl transferase subunit beta: Ccel_0935; acetyl-CoA carboxylase biotin carboxyl carrier protein: Ccel_0933.
2. Malonyl-CoA => Malonyl-[acyl-carrier protein]. Malonyl-CoA + Acyl-carrier protein <=> CoA + Malonyl-[acyl-carrier protein] (R01626, EC 2.3.1.39). Catalysed by [acyl-carrier-protein] S-malonyltransferase: Ccel_0683, Ccel_0975, Ccel_2328, Ccel_2380.
3. From the substrate of step 1: Acetyl-CoA => Acetyl-[acyl-carrier protein]. Reaction R01624. No gene is listed for this step.
4. Acetyl-[acyl-carrier protein] + Malonyl-[acyl-carrier protein] => Acetoacetyl-[acp]. Reaction R04355 (Ccel_0686, Ccel_0866, Ccel_0867, Ccel_0868), as in step 1 of reaction sequence 1.
  Alternative to steps 3-4: Acetyl-CoA + Malonyl-[acyl-carrier protein] => Acetoacetyl-[acp]. Acetyl-CoA + Malonyl-[acyl-carrier protein] <=> Acetoacetyl-[acp] + CoA + CO2 (R10707, EC 2.3.1.180). Catalysed by 3-oxoacyl-[acyl-carrier-protein] synthase III: Ccel_0682, Ccel_1215, Ccel_2885, Ccel_2887.

[Further reactions]
  Hexadecanoic acid => Palmitoyl-CoA. ATP + Hexadecanoic acid + CoA <=> AMP + Palmitoyl-CoA + Diphosphate (R01280, EC 6.2.1.3). Catalysed by long-chain-fatty-acid---CoA ligase: Ccel_0896, Ccel_1369, Ccel_2472, Ccel_3252, Ccel_1626.
  Acyl-[acyl-carrier protein] + Malonyl-[acyl-carrier protein] => 3-Oxoacyl-[acyl-carrier protein]. Acyl-[acyl-carrier protein] + Malonyl-[acyl-carrier protein] <=> 3-Oxoacyl-[acyl-carrier protein] + CO2 + Acyl-carrier protein (R02768, EC 2.3.1.179). Catalysed by 3-oxoacyl-[acyl-carrier-protein] synthase II: Ccel_0686, Ccel_0866, Ccel_0867, Ccel_0868.
  3-Oxoacyl-[acyl-carrier protein] <=> (3R)-3-Hydroxyacyl-[acyl-carrier protein]. (3R)-3-Hydroxyacyl-[acyl-carrier protein] + NADP+ <=> 3-Oxoacyl-[acyl-carrier protein] + NADPH + H+ (R02767, EC 1.1.1.100). Catalysed by 3-oxoacyl-[acyl-carrier protein] reductase: Ccel_0684, Ccel_2089, Ccel_0872, Ccel_0911.
  (3R)-3-Hydroxyacyl-[acyl-carrier protein] <=> trans-2,3-Dehydroacyl-[acyl-carrier protein]. (3R)-3-Hydroxyacyl-[acyl-carrier protein] <=> trans-2,3-Dehydroacyl-[acyl-carrier protein] + H2O (R10208, EC 4.2.1.59). Catalysed by 3-hydroxyacyl-[acyl-carrier-protein] dehydratase: Ccel_3097.
  trans-2,3-Dehydroacyl-[acyl-carrier protein] <=> Acyl-[acyl-carrier protein]. Acyl-[acyl-carrier protein] + NAD+ <=> trans-2,3-Dehydroacyl-[acyl-carrier protein] + NADH + H+ (R01403, EC 1.3.1.9). Catalysed by enoyl-[acyl-carrier protein] reductase / trans-2-enoyl-CoA reductase (NAD+): Ccel_2273.
  Hexadecanoyl-[acp] + Malonyl-[acyl-carrier protein] => 3-Oxostearoyl-[acp]. Hexadecanoyl-[acp] + Malonyl-[acyl-carrier protein] <=> 3-Oxostearoyl-[acp] + Acyl-carrier protein + CO2 (R07762, EC 2.3.1.179). Catalysed by 3-oxoacyl-[acyl-carrier-protein] synthase II: Ccel_0686, Ccel_0866, Ccel_0867, Ccel_0868.
  3-Oxostearoyl-[acp] <=> (3R)-3-Hydroxyoctadecanoyl-[acyl-carrier protein]. 3-Oxostearoyl-[acp] + NADPH + H+ <=> (3R)-3-Hydroxyoctadecanoyl-[acyl-carrier protein] + NADP+ (R07763, EC 1.1.1.100). Catalysed by 3-oxoacyl-[acyl-carrier protein] reductase: Ccel_0684, Ccel_2089, Ccel_0872, Ccel_0911.
  (3R)-3-Hydroxyoctadecanoyl-[acyl-carrier protein] <=> (2E)-Octadecenoyl-[acp]. (3R)-3-Hydroxyoctadecanoyl-[acyl-carrier protein] <=> (2E)-Octadecenoyl-[acp] + H2O (R07764, EC 2.3.1.-, 4.2.1.-). Catalysed by 3-hydroxyacyl-[acyl-carrier-protein] dehydratase: Ccel_3097.
  Long-chain fatty acid => Long-chain acyl-CoA. ATP + Long-chain fatty acid + CoA <=> AMP + Diphosphate + Long-chain acyl-CoA (R00390, EC 6.2.1.3). Catalysed by long-chain-fatty-acid---CoA ligase: Ccel_0896, Ccel_1369, Ccel_2472, Ccel_3252, Ccel_1626.

[Other genes on the map]
  Ccel_0685: acyl carrier protein [K02078]
  Ccel_1216: conserved hypothetical protein [K02078]
  Ccel_3253: hypothetical protein [K02078]
  Ccel_2375: conserved hypothetical protein [K02078]
  Ccel_2518: phosphopantetheine-binding [K02078]

The pathway described above: Fatty acid biosynthesis - Ruminiclostridium cellulolyticum
KEGG pathway cce00061
Class: Metabolism > Lipid metabolism

[Modules complete in this genome]
  beta-Oxidation, acyl-CoA synthesis (M00086)
  Fatty acid biosynthesis, initiation (M00082)
  Fatty acid biosynthesis, elongation (M00083)
